Organism: Rattus norvegicus (translated from human by orthology)

Regulation collected from pathway and interaction resources:
1. Phosphorylation at Ser382 by Cdk2 [HPRD, PhosphoSite, Sparser, phosphoELM; PMID 33473134]
2. Phosphorylation at Thr660 by Prkcb [SIGNOR; PMID 20870937]; Akt1 [SIGNOR; PMID 20870937]

Target: Ilf3
Identifier: Q9JIL3
Protein name: Interleukin enhancer-binding factor 3